ZNF280A: predicted functional interactions
Reactome functional interaction network. Organism: Homo sapiens.

ZNF280A has a predicted functional interaction (classifier score) with ZNF280B (0.96).